# Benzoate degradation - Sandaracinus amylolyticus
KEGG pathway samy00362
Organism: Sandaracinus amylolyticus (Prokaryotes > Bacteria > Myxococcota > Sandaracinus)
Projected from a reference pathway through KEGG orthologs, so not all of it need apply to this organism.
Class: Metabolism > Xenobiotics biodegradation and metabolism

Reactions
- 2-Oxo-2,3-dihydrofuran-5-acetate => 3-Oxoadipate. 2-Oxo-2,3-dihydrofuran-5-acetate + H2O <=> 3-Oxoadipate (R02991, EC 3.1.1.24). Catalysed by 3-oxoadipate enol-lactonase: DB32_003358.
- Cyclohexane-1-carboxylate => trans-4-Hydroxycyclohexanecarboxylate. Cyclohexane-1-carboxylate + 2 Reduced ferredoxin + Oxygen + 2 H+ <=> trans-4-Hydroxycyclohexanecarboxylate + 2 Oxidized ferredoxin + H2O (R13327, EC 1.14.15.40). Catalysed by 3-phenylpropionate/trans-cinnamate dioxygenase ferredoxin reductase component: DB32_000099; ferredoxin, 2Fe-2S: DB32_004706.
- 2-Hydroxymuconate <=> gamma-Oxalocrotonate (R03966, EC 5.3.2.6). Catalysed by 4-oxalocrotonate tautomerase: DB32_000719.
- 3-Oxoadipyl-CoA => Succinyl-CoA + Acetyl-CoA. Succinyl-CoA + Acetyl-CoA <=> CoA + 3-Oxoadipyl-CoA (R00829, EC 2.3.1.16). Catalysed by acetyl-CoA acyltransferase: DB32_001947, DB32_005864.
- 2-Carboxy-2,5-dihydro-5-oxofuran-2-acetate <=> 2-Oxo-2,3-dihydrofuran-5-acetate. 2-Carboxy-2,5-dihydro-5-oxofuran-2-acetate <=> 2-Oxo-2,3-dihydrofuran-5-acetate + CO2 (R03470, EC 4.1.1.44). Catalysed by 4-carboxymuconolactone decarboxylase: DB32_006413.
- 4-Hydroxybenzoyl-CoA => 4-Hydroxybenzoate. 4-Hydroxybenzoyl-CoA + H2O <=> 4-Hydroxybenzoate + CoA (R01301, EC 3.1.2.23). Catalysed by 4-hydroxybenzoyl-CoA thioesterase: DB32_003306.
- Benzoyl-CoA => 2,3-Epoxy-2,3-dihydrobenzoyl-CoA. Benzoyl-CoA + NADPH + H+ + Oxygen <=> 2,3-Epoxy-2,3-dihydrobenzoyl-CoA + NADP+ + H2O (R09555, EC 1.14.13.208). Catalysed by benzoyl-CoA 2,3-epoxidase subunit B: DB32_002623.
- 2,3-Epoxy-2,3-dihydrobenzoyl-CoA => 3,4-Didehydroadipyl-CoA semialdehyde. 2,3-Epoxy-2,3-dihydrobenzoyl-CoA + 2 H2O <=> 3,4-Didehydroadipyl-CoA semialdehyde + Formate (R09556, EC 4.1.2.44). Catalysed by benzoyl-CoA-dihydrodiol lyase: DB32_002624.
- 3,4-Didehydroadipyl-CoA semialdehyde => 3,4-Didehydroadipyl-CoA. 3,4-Didehydroadipyl-CoA semialdehyde + NADP+ + H2O <=> 3,4-Didehydroadipyl-CoA + NADPH + H+ (R09554, EC 1.2.1.77). Catalysed by 3,4-dehydroadipyl-CoA semialdehyde dehydrogenase: DB32_005327.
- Pimeloyl-CoA => 6-Carboxyhex-2-enoyl-CoA. Pimeloyl-CoA + NAD+ <=> 6-Carboxyhex-2-enoyl-CoA + NADH + H+ (R05311, EC 1.3.1.62). Catalysed by pimeloyl-CoA dehydrogenase small subunit: DB32_006677.
- 3-Hydroxypimeloyl-CoA => 3-Oxopimeloyl-CoA. 3-Hydroxypimeloyl-CoA + NAD+ <=> 3-Oxopimeloyl-CoA + NADH + H+ (R05305, EC 1.1.1.35). Catalysed by 3-hydroxyacyl-CoA dehydrogenase / enoyl-CoA hydratase / 3-hydroxybutyryl-CoA epimerase: DB32_001948; 3-hydroxyacyl-CoA dehydrogenase: DB32_005855.
- 3-Oxopimeloyl-CoA => Glutaryl-CoA. 3-Oxopimeloyl-CoA + CoA <=> Glutaryl-CoA + Acetyl-CoA (R05586, EC 2.3.1.16). Catalysed by acetyl-CoA acyltransferase: DB32_001947, DB32_005864.
- Glutaryl-CoA => Crotonoyl-CoA. Glutaryl-CoA + Electron-transferring flavoprotein <=> Crotonoyl-CoA + Reduced electron-transferring flavoprotein + CO2 (R02488, EC 1.3.8.6). Catalysed by glutaryl-CoA dehydrogenase: DB32_008554.
- Crotonoyl-CoA => (S)-3-Hydroxybutanoyl-CoA. (S)-3-Hydroxybutanoyl-CoA <=> Crotonoyl-CoA + H2O (R03026, EC 4.2.1.17). Catalysed by 3-hydroxyacyl-CoA dehydrogenase / enoyl-CoA hydratase / 3-hydroxybutyryl-CoA epimerase: DB32_001948.
- (S)-3-Hydroxybutanoyl-CoA => Acetoacetyl-CoA. (S)-3-Hydroxybutanoyl-CoA + NADP+ <=> Acetoacetyl-CoA + NADPH + H+ (R01976, EC 1.1.1.157). Catalysed by 3-hydroxybutyryl-CoA dehydrogenase: DB32_002213, DB32_002905, DB32_004172.
- Acetoacetyl-CoA => Acetyl-CoA. 2 Acetyl-CoA <=> CoA + Acetoacetyl-CoA (R00238, EC 2.3.1.16, 2.3.1.9). Catalysed by acetyl-CoA C-acetyltransferase: DB32_000278, DB32_001564, DB32_004176, DB32_008463; acetyl-CoA acyltransferase: DB32_001947, DB32_005864.
